Reactions with no subsystem in Spiroplasma apis B31
Subsystem of EMBL GEMs Spiroplasma apis B31, a genome-scale metabolic model of Spiroplasma apis B31. It holds 5 reactions and 1 gene.

1. L-alanine dehydrogenase, EC 1.4.1.1
   H+ + NADH + Ammonium + Pyruvate => L-Alanine + H2O + NAD+  (cytosol)

2. Biomass reaction
   0.000215957 10-Formyltetrahydrofolate + 0.497466 L-Alanine + 0.000215957 S-Adenosyl-L-methionine + 0.286451 L-Arginine + 0.233442 L-Asparagine + 0.233442 L-Aspartate + 52.4155 ATP + 0.00504062 Calcium + 0.00504062 Chloride + 0.000557809 CoA + 9.68419e-05 Co2+ + 0.129292 CTP + 0.000686609 Cu2+ + 0.0886878 L-Cysteine + 0.0253397 DATP + 0.0261638 DCTP + 0.0261638 DGTP + 0.0253397 DTTP + 0.000215957 FAD + 0.00650293 Fe2+ + 0.00756142 Fe3+ + 0.254849 L-Glutamine + 0.254849 L-Glutamate + 0.59329 Glycine + 0.208303 GTP + 47.0666 H2O + 0.0917461 L-Histidine + 0.281354 L-Isoleucine + 0.189029 Potassium + 0.436303 L-Leucine + 0.332324 L-Lysine + 0.148832 L-Methionine + 0.00840103 Magnesium + 0.000215957 5,10-Methylenetetrahydrofolate + 0.000669178 Mn2+ + 9.68419e-05 Menaquinol 8 + 0.00177318 NAD+ + 0.000432883 NADP+ + 0.179414 L-Phenylalanine + 0.214074 L-Proline + 0.000215957 Pyridoxal 5'-phosphate + 0.000215957 Riboflavin + 0.208977 L-Serine + 0.004201 Sulfate + 0.000215957 5,6,7,8-Tetrahydrofolate + 0.000215957 Thiamine diphosphate + 0.245675 L-Threonine + 0.0550478 L-Tryptophan + 0.133541 L-Tyrosine + 0.0968419 Undecaprenyl-diphospho-N-acetylmuramoyl-(N-acetylglucosamine)-L-ala-D-glu-meso-2,6-diaminopimeloyl-D-ala-D-ala + 0.139553 UTP + 0.409798 L-Valine + 0.000330231 Zinc => 52.2462 ADP + 52.2462 H+ + 52.242 Phosphate + 0.749462 Diphosphate  (cytosol)

3. LL-diaminopimelate aminotransferase, EC 2.6.1.83
   LL-2,6-Diaminoheptanedioate + 2-Oxoglutarate => L-Glutamate + H+ + H2O + 2,3,4,5-Tetrahydrodipicolinate  (cytosol)

4. Nicotinate phosphoribosyltransferase
   Nicotinate D-ribonucleotide + Diphosphate <=> H+ + Nicotinate + 5-Phospho-alpha-D-ribose 1-diphosphate  (cytosol)

5. Phosphoglycerate mutase, EC 5.4.2.12
   3-Phospho-D-glycerate <=> D-Glycerate 2-phosphate  (cytosol)
   Genes: WP_023788927.1